1-deoxy-D-xylulose 5-phosphate biosynthesis in Rhizocola hellebori

Class: Metabolic intermediate biosynthesis. Proteins placed by automatic annotation (unreviewed entries).

Sub-pathway: 1-deoxy-D-xylulose 5-phosphate from D-glyceraldehyde 3-phosphate and pyruvate
Step 1 of 1: 1-deoxy-D-xylulose-5-phosphate synthase (EC 2.2.1.7). Genes: dxs (Rhe02_91410, A0A8J3QJV2)
  D-glyceraldehyde 3-phosphate + pyruvate + H(+) = 1-deoxy-D-xylulose 5-phosphate + CO2 [RHEA:12605]
